# Pentose phosphate pathway - Trichomycterus rosablanca
KEGG pathway trn00030
Organism: Trichomycterus rosablanca (Eukaryotes > Animals > Fishes > Siluriformes)
The steps and any description are KEGG's general ones. This genome's genes are matched to them by orthology.
Class: Metabolism > Carbohydrate metabolism

The pentose phosphate pathway is a process of glucose turnover that produces NADPH as reducing equivalents and pentoses as essential parts of nucleotides. There are two different phases in the pathway. One is irreversible oxidative phase in which glucose-6P is converted to ribulose-5P by oxidative decarboxylation, and NADPH is generated. The other is reversible non-oxidative phase in which phosphorylated sugars are interconverted to generate xylulose-5P, ribulose-5P, and ribose-5P. Phosphoribosyl pyrophosphate (PRPP) formed from ribose-5P is an activated compound used in the biosynthesis of histidine and purine/pyrimidine nucleotides. This pathway map also shows the Entner-Doudoroff pathway where 6-P-gluconate is dehydrated and then cleaved into pyruvate and glyceraldehyde-3P.

## Pentose phosphate pathway (Pentose phosphate cycle) (module M00004, complete in this genome)
Step 1: beta-D-Glucose 6-phosphate => D-Glucono-1,5-lactone 6-phosphate. beta-D-Glucose 6-phosphate + NADP+ <=> D-Glucono-1,5-lactone 6-phosphate + NADPH + H+ (R02736, EC 1.1.1.363, 1.1.1.49). Catalysed by glucose-6-phosphate 1-dehydrogenase: 134333088, g6pd (134333089); hexose-6-phosphate dehydrogenase: h6pd (134316906). Alternatively: beta-D-Glucose 6-phosphate + NAD+ <=> D-Glucono-1,5-lactone 6-phosphate + NADH + H+ (R10907, EC 1.1.1.363). Catalysed by glucose-6-phosphate 1-dehydrogenase: 134333088, g6pd.
Step 2: D-Glucono-1,5-lactone 6-phosphate => 6-Phospho-D-gluconate. D-Glucono-1,5-lactone 6-phosphate + H2O <=> 6-Phospho-D-gluconate (R02035, EC 3.1.1.31). Catalysed by 6-phosphogluconolactonase: pgls (134309197); hexose-6-phosphate dehydrogenase: h6pd.
Step 3: 6-Phospho-D-gluconate => D-Ribulose 5-phosphate. 6-Phospho-D-gluconate + NADP+ <=> D-Ribulose 5-phosphate + CO2 + NADPH + H+ (R01528, EC 1.1.1.44). Catalysed by 6-phosphogluconate dehydrogenase: pgd (134333298). Alternatively: 6-Phospho-D-gluconate + NAD+ <=> D-Ribulose 5-phosphate + CO2 + NADH + H+ (R10221, EC 1.1.1.343). Catalysed by 6-phosphogluconate dehydrogenase: pgd.
Step 4: D-Ribulose 5-phosphate <=> D-Xylulose 5-phosphate (R01529, EC 5.1.3.1). Catalysed by ribulose-phosphate 3-epimerase: rpe (134324127).
Step 5: From the product of step 3: D-Ribulose 5-phosphate <=> D-Ribose 5-phosphate. D-Ribose 5-phosphate <=> D-Ribulose 5-phosphate (R01056, EC 5.3.1.6). Catalysed by ribose 5-phosphate isomerase A: rpia (134314481).
Step 6: D-Ribose 5-phosphate + D-Xylulose 5-phosphate <=> Sedoheptulose 7-phosphate + D-Glyceraldehyde 3-phosphate. Sedoheptulose 7-phosphate + D-Glyceraldehyde 3-phosphate <=> D-Ribose 5-phosphate + D-Xylulose 5-phosphate (R01641, EC 2.2.1.1). Catalysed by transketolase: 134318337, tktb (134333344).
Step 7: Sedoheptulose 7-phosphate + D-Glyceraldehyde 3-phosphate <=> D-Erythrose 4-phosphate + D-Fructose 6-phosphate (R08575, EC 2.2.1.2). Catalysed by transaldolase: taldo1 (134323617).
Step 8: D-Erythrose 4-phosphate + D-Xylulose 5-phosphate <=> D-Fructose 6-phosphate + D-Glyceraldehyde 3-phosphate. D-Fructose 6-phosphate + D-Glyceraldehyde 3-phosphate <=> D-Erythrose 4-phosphate + D-Xylulose 5-phosphate (R01067, EC 2.2.1.1). Catalysed by transketolase: 134318337, tktb.
Step 9: D-Fructose 6-phosphate <=> alpha-D-Glucose 6-phosphate. alpha-D-Glucose 6-phosphate <=> D-Fructose 6-phosphate (R13199, EC 5.3.1.9). Catalysed by glucose-6-phosphate isomerase: gpia (134310034), gpib (134323373).
Step 10: alpha-D-Glucose 6-phosphate <=> beta-D-Glucose 6-phosphate (R02739, EC 5.3.1.9). Catalysed by glucose-6-phosphate isomerase: gpia, gpib.

## Further reactions
* D-Fructose 6-phosphate => D-Fructose 1,6-bisphosphate. ATP + D-Fructose 6-phosphate <=> ADP + D-Fructose 1,6-bisphosphate (R00756, EC 2.7.1.11). Catalysed by 6-phosphofructokinase 1: pfkpa (134309810), pfkmb (134317193), pfkla (134324615), pfklb (134331954), pfkma (134333952).
* D-Fructose 1,6-bisphosphate <=> D-Glyceraldehyde 3-phosphate. D-Fructose 1,6-bisphosphate <=> Glycerone phosphate + D-Glyceraldehyde 3-phosphate (R01068, EC 4.1.2.13). Catalysed by fructose-bisphosphate aldolase, class I: aldob (134319622), aldoab (134321191), aldocb (134330072), aldoca (134334131).
* D-Ribose 5-phosphate <=> 5-Phospho-alpha-D-ribose 1-diphosphate. ATP + D-Ribose 5-phosphate <=> AMP + 5-Phospho-alpha-D-ribose 1-diphosphate (R01049, EC 2.7.6.1). Catalysed by ribose-phosphate pyrophosphokinase: prps1a (134303067), prps1b (134319294), 134329195.
* D-Fructose 1,6-bisphosphate => D-Fructose 6-phosphate. D-Fructose 1,6-bisphosphate + H2O <=> D-Fructose 6-phosphate + Orthophosphate (R00762, EC 3.1.3.11). Catalysed by fructose-1,6-bisphosphatase I: fbp2 (134335122), fbp1a (134335130).
* alpha-D-Glucose 6-phosphate <=> beta-D-Fructose 6-phosphate (R02740, EC 5.3.1.9). Catalysed by glucose-6-phosphate isomerase: gpia, gpib.
* D-Glycerate => 2-Phospho-D-glycerate. D-Glycerate + ATP <=> 2-Phospho-D-glycerate + ADP (R08572, EC 2.7.1.165). Catalysed by glycerate 2-kinase: glyctk (134316954).
* D-Glucono-1,5-lactone => D-Gluconic acid. D-Glucono-1,5-lactone + H2O <=> D-Gluconic acid (R01519, EC 3.1.1.17). Catalysed by gluconolactonase: rgn (134317078).
* D-Ribose <=> D-Ribose 5-phosphate. ATP + D-Ribose <=> ADP + D-Ribose 5-phosphate (R01051, EC 2.7.1.15). Catalysed by ribokinase: rbks (134324884).
* alpha-D-Ribose 1-phosphate <=> D-Ribose 5-phosphate (R01057, EC 5.4.2.2, 5.4.2.7). Catalysed by phosphoglucomutase: 134312104, pgm1 (134317243); phosphoglucomutase / phosphopentomutase: pgm2 (134326104).
* Sedoheptulose => Sedoheptulose 7-phosphate. ATP + Sedoheptulose <=> ADP + Sedoheptulose 7-phosphate (R01844, EC 2.7.1.14). Catalysed by sedoheptulokinase: shpk (134303271).
* 2-Deoxy-D-ribose 1-phosphate <=> 2-Deoxy-D-ribose 5-phosphate (R02749, EC 5.4.2.7). Catalysed by phosphoglucomutase / phosphopentomutase: pgm2.
* 2-Deoxy-D-ribose 5-phosphate <=> D-Glyceraldehyde 3-phosphate. 2-Deoxy-D-ribose 5-phosphate <=> D-Glyceraldehyde 3-phosphate + Acetaldehyde (R01066, EC 4.1.2.4). Catalysed by deoxyribose-phosphate aldolase: dera (134324309).
* Deoxyribose <=> 2-Deoxy-D-ribose 5-phosphate. 2-Deoxy-D-ribose 5-phosphate + ADP <=> Deoxyribose + ATP (R02750, EC 2.7.1.15). Catalysed by ribokinase: rbks.

## Modules complete in this genome
* Pentose phosphate pathway (Pentose phosphate cycle) (M00004)
* PRPP biosynthesis, ribose-5P => PRPP (M00005)
* Pentose phosphate pathway, oxidative phase, glucose-6P => ribulose-5P (M00006)
* Pentose phosphate pathway, non-oxidative phase, fructose-6P => ribose-5P (M00007)
